Organism: Brassica napus
Source: MapMan bin assignment (PLAZA 5.0)

Genes assigned to this bin (8):
C09p70380 C05p56200 A05p36040 C03p45100 A03p38240 A10p29970 A03p37240 C05p54390

MapMan bin: Protein biosynthesis > aminoacyl-tRNA synthetase activities > lysine-tRNA ligase
Identifier: 17.2.13
Parent bin: Protein biosynthesis > aminoacyl-tRNA synthetase activities
